Organism: Cytobacillus kochii. Proteins placed by automatic annotation (unreviewed entries).

Sub-pathway: 2-oxobutanoate from L-threonine
Step 1 of 1: threonine ammonia-lyase (EC 4.3.1.19). Genes: ilvA (CKF48_19490, A0A248TMC6)
  L-threonine = 2-oxobutanoate + NH4(+) [RHEA:22108]

Sub-pathway: L-isoleucine from 2-oxobutanoate
Step 1 of 4: acetolactate synthase (EC 2.2.1.6). Genes: CKF48_16775 (A0A248TKQ4), ilvB (CKF48_16770, A0A248TKX5)
  2 pyruvate + H(+) = (2S)-2-acetolactate + CO2 [RHEA:25249]
Step 2 of 4: ketol-acid reductoisomerase (NADP(+)) (EC 1.1.1.86); ketol-acid reductoisomerase [NAD(P)(+)] (EC 1.1.1.383). Genes: ilvC (CKF48_16780, A0A248TKP6)
  (2R)-2,3-dihydroxy-3-methylbutanoate + NADP(+) = (2S)-2-acetolactate + NADPH + H(+) [RHEA:22068]
  (2R,3R)-2,3-dihydroxy-3-methylpentanoate + NADP(+) = (S)-2-ethyl-2-hydroxy-3-oxobutanoate + NADPH + H(+) [RHEA:13493]
Step 3 of 4: dihydroxy-acid dehydratase (EC 4.2.1.9). Genes: ilvD (CKF48_21800, A0A248TN94)
  (2R,3R)-2,3-dihydroxy-3-methylpentanoate = (S)-3-methyl-2-oxopentanoate + H2O [RHEA:27694]
  (2R)-2,3-dihydroxy-3-methylbutanoate = 3-methyl-2-oxobutanoate + H2O [RHEA:24809]
Step 4 of 4: branched-chain-amino-acid transaminase (EC 2.6.1.42). Genes: CKF48_21350 (A0A248TN58)
  L-leucine + 2-oxoglutarate = 4-methyl-2-oxopentanoate + L-glutamate [RHEA:18321]
  L-valine + 2-oxoglutarate = 3-methyl-2-oxobutanoate + L-glutamate [RHEA:24813]
  L-isoleucine + 2-oxoglutarate = (S)-3-methyl-2-oxopentanoate + L-glutamate [RHEA:24801]

Pathway: L-isoleucine biosynthesis (amino-acid biosynthesis) in Cytobacillus kochii.
